Organism: Cenchrus purpureus
Source: MapMan bin assignment (PLAZA 5.0)

Genes assigned to this bin (5):
GWHGAORA038749, GWHGAORA032026, GWHGAORA065053, GWHGAORA003789, GWHGAORA044402

MapMan bin: Nutrient uptake > metal homeostasis > iron > regulation > iron-binding sensor (HRZ/BRUTUS)
Identifier: 25.4.2.1.1
Parent bin: Nutrient uptake > metal homeostasis > iron > regulation
